Sulfur metabolism - Cyclobacterium amurskyense
KEGG pathway camu00920
Organism: Cyclobacterium amurskyense (Prokaryotes > Bacteria > Bacteroidota > Cyclobacterium)
Projected from a reference pathway through KEGG orthologs, so not all of it need apply to this organism.
Only part of this genome's gene assignments is listed here.
Class: Metabolism > Energy metabolism

Sulfur is an essential element for life and the metabolism of organic sulfur compounds plays an important role in the global sulfur cycle. Sulfur occurs in various oxidation states ranging from +6 in sulfate to -2 in sulfide (H2S). Sulfate reduction can occur in both an energy consuming assimilatory pathway and an energy producing dissimilatory pathway. The assimilatory pathway, which is found in a wide range of organisms, produces reduced sulfur compounds for the biosynthesis of S-containing amino acids and does not lead to direct excretion of sulfide. In the dissimilatory pathway, which is restricted to obligatory anaerobic bacterial and archaeal lineages, sulfate (or sulfur) is the terminal electron acceptor of the respiratory chain producing large quantities of inorganic sulfide. Both pathways start from the activation of sulfate by reaction with ATP to form adenylyl sulfate (APS). In the assimilatory pathway APS is converted to 3'-phosphoadenylyl sulfate (PAPS) and then reduced to sulfite, and sulfite is further reduced to sulfide by the assimilatory sulfite reductase. In the dissimilatory pathway APS is directly reduced to sulfite, and sulfite is further reduced to sulfide by the dissimilatory sulfite reductase. The capacity for oxidation of sulfur is quite widespread among bacteria and archaea, comprising phototrophs and chemolithoautotrophs. The SOX (sulfur-oxidation) system is a well-known sulfur oxidation pathway and is found in both photosynthetic and non-photosynthetic sulfur-oxidizing bacteria. Green sulfur bacteria and purple sulfur bacteria carry out anoxygenic photosynthesis with reduced sulfur compounds such as sulfide and elemental sulfur, as well as thiosulfate (in some species with the SOX system), as the electron donor for photoautotrophic growth. In some chemolithoautotrophic sulfur oxidizers (such as Thiobacillus denitrificans), it has been suggested that dissimilatory sulfur reduction enzymes operate in the reverse direction, forming a sulfur oxidation pathway from sulfite to APS and then to sulfate.

Assimilatory sulfate reduction, sulfate => H2S (module M00176, complete in this genome):
1. Sulfate <=> Adenylyl sulfate. ATP + Sulfate <=> Diphosphate + Adenylyl sulfate (R00529, EC 2.7.7.4). Catalysed by sulfate adenylyltransferase subunit 1: CA2015_4929.
2. Adenylyl sulfate => 3'-Phosphoadenylyl sulfate. ATP + Adenylyl sulfate <=> ADP + 3'-Phosphoadenylyl sulfate (R00509, EC 2.7.1.25). Catalysed by adenylylsulfate kinase: CA2015_4931.
3. 3'-Phosphoadenylyl sulfate => Sulfite. Thioredoxin + 3'-Phosphoadenylyl sulfate <=> Thioredoxin disulfide + Sulfite + Adenosine 3',5'-bisphosphate (R02021, EC 1.8.4.8). Catalysed by phosphoadenosine phosphosulfate reductase: CA2015_0949.
4. Sulfite <=> Hydrogen sulfide. Reaction R00858 or R00859.

Further reactions:
- 3'-Phosphoadenylyl sulfate => Adenylyl sulfate. 3'-Phosphoadenylyl sulfate + H2O <=> Adenylyl sulfate + Orthophosphate (R00508, EC 3.1.3.7). Catalysed by 3'(2'), 5'-bisphosphate nucleotidase: CA2015_4928; bifunctional oligoribonuclease and PAP phosphatase NrnA: CA2015_1579, CA2015_3970.
- Thiosulfate => Sulfite. Thiosulfate + Cyanide ion <=> Sulfite + Thiocyanate (R01931, EC 2.8.1.1). Catalysed by thiosulfate/3-mercaptopyruvate sulfurtransferase: CA2015_3122.

Modules complete in this genome:
- Assimilatory sulfate reduction, sulfate => H2S (M00176)
